A KEGG organism pathway
Organism: Desulforamulus ferrireducens (Prokaryotes > Bacteria > Clostridia > Desulforamulus)
Derived from the reference map by orthology, which does not show that the pathway is active here.

## Interactions and regulation (reference wiring, genes placed by orthology)
- Key: -> activation, -| inhibition, => induced expression, =| repressed expression, --- binding, -+- dissociation, ..> indirect effect, -/- lost interaction, ... state change.
- B0537_12615 [cheA] -> B0537_12345 [cheY]; B0537_12610 [cheB] (phosphorylation)
- B0537_12610 [cheB] -> B0537_00215 [mcp] group (B0537_00215 [mcp], B0537_02510 [mcp], B0537_02610 [mcp], B0537_02710 [mcp], B0537_04330 [mcp], B0537_07455 [mcp], B0537_08075 [mcp], B0537_08380 [mcp], B0537_10600 [mcp], B0537_11145 [mcp], B0537_11410 [mcp], B0537_12740 [mcp], B0537_13175 [mcp], B0537_13595 [mcp], B0537_14175 [mcp], B0537_14835 [mcp]) (demethylation, inhibition)
- B0537_00215 [mcp] group -> the complex of B0537_10710 [cheW]/B0537_12620 [cheW] + B0537_12615 [cheA]
- B0537_12345 [cheY] ..> the complex of B0537_12335 [fliN]/B0537_12425 [fliN] + B0537_12340 [fliM] + B0537_12470 [fliG]
- B0537_12345 [cheY] -+- B0537_12350 [cheC]
- B0537_12350 [cheC] --- B0537_12360 [cheD]
- B0537_12360 [cheD] -> B0537_00215 [mcp] group
- the complex of B0537_12335 [fliN]/B0537_12425 [fliN] + B0537_12340 [fliM] + B0537_12470 [fliG] ..> the complex of B0537_12630 [motA]/B0537_13585 [motA] + B0537_12625 [motB]/B0537_13580 [motB]
- B0537_12355 [cheR] -> B0537_00215 [mcp] group (methylation, inhibition)
- B0537_11135 [cheX] -| B0537_12345 [cheY] (dephosphorylation)
- B0537_12335 [fliN]/B0537_12425 [fliN] -| B0537_12345 [cheY] (dephosphorylation)
- D-Ribose -> B0537_13120 [rbsB]

## Genes
- B0537_00215: hypothetical protein [K03406]
- B0537_02510: hypothetical protein [K03406]
- B0537_02610: chemotaxis protein [K03406]
- B0537_02710: hypothetical protein [K03406]
- B0537_04330: sensor with HAMP domain-containing protein [K03406]
- B0537_07455: hypothetical protein [K03406]
- B0537_08075: chemotaxis protein [K03406]
- B0537_08380: hypothetical protein [K03406]
- B0537_10600: hypothetical protein [K03406]
- B0537_11145: hypothetical protein [K03406]
- B0537_11410: chemotaxis protein [K03406]
- B0537_12740: chemotaxis protein [K03406]
- B0537_13175: hypothetical protein [K03406]
- B0537_13595: hypothetical protein [K03406]
- B0537_14175: chemotaxis protein [K03406]
- B0537_14835: hypothetical protein [K03406]
- B0537_13120: D-ribose ABC transporter substrate-binding protein RbsB [K10439]
- B0537_12615: chemotaxis protein CheA [K03407; EC 2.7.13.3]
- B0537_10710: chemotaxis protein CheW [K03408]
- B0537_12620: chemotaxis protein CheW [K03408]
- B0537_12345: two-component system response regulator [K03413]
- B0537_12350: CheY-P-specific phosphatase CheC [K03410]
- B0537_11135: chemotaxis protein CheX [K03409]
- B0537_12610: chemotaxis response regulator protein-glutamate methylesterase [K03412; EC 3.1.1.61, 3.5.1.44]
- B0537_12360: chemotaxis protein CheD [K03411; EC 3.5.1.44]
- B0537_12355: chemotaxis protein CheR [K00575; EC 2.1.1.80]
- B0537_12470: flagellar motor switch protein FliG [K02410]
- B0537_12340: flagellar motor switch protein FliM [K02416]
- B0537_12335: flagellar motor switch phosphatase FliY [K02417]
- B0537_12425: flagellar motor switch protein FliN [K02417]
- B0537_12630: motility protein A [K02556]
- B0537_13585: flagellar motor protein MotA [K02556]
- B0537_12625: chemotaxis protein MotB [K02557]
- B0537_13580: flagellar motor protein MotB [K02557]

The pathway described above: Bacterial chemotaxis - Desulforamulus ferrireducens
KEGG pathway dfg02030
Class: Cellular Processes > Cell motility
